EMBL GEMs Pseudomonas psychrotolerans PRS08 11306: Transport, Outer Membrane
Organism: Pseudomonas psychrotolerans PRS08 11306
36 reactions and 20 genes.
The model file names no subsystems; reactions are grouped by the subsystem or pathway that their identifiers have in BiGG, VMH, KEGG or MetaCyc, so a group may be only a fragment of its pathway.

- 1,4-alpha-D-glucan [extracellular space] → 1,4-alpha-D-glucan [periplasm]. 1,4-alpha-D-glucan transport via diffusion (extracellular to periplasm) irreversible (EC 2.4.1.161), encoded by WP_074528068.1.
- 3,4-Dihydroxybenzoate [extracellular space] ⇌ 3,4-Dihydroxybenzoate [periplasm]. 3,4DHBZt2, no gene assigned.
- 3,4-Dihydroxy-trans-cinnamate [extracellular space] ⇌ 3,4-Dihydroxy-trans-cinnamate [periplasm]. DHCINM transport via diffusion  extracellular to periplasm, no gene assigned.
- 3-Methylbutanoic acid [extracellular space] ⇌ 3-Methylbutanoic acid [periplasm]. 3-methylbutanoic acid transport via diffusion (extracellular to periplasm), encoded by WP_074529315.1 or WP_074529864.1.
- 3-Oxoadipate [extracellular space] ⇌ 3-Oxoadipate [periplasm]. 3OXOADPt LPAREN ex RPAREN, no gene assigned.
- 4-Hydroxybenzoate [extracellular space] ⇌ 4-Hydroxybenzoate [periplasm]. 4-Hydroxybenzoate transport (extracellular), encoded by WP_074529315.1 or WP_074529864.1.
- Adenosine [extracellular space] ⇌ Adenosine [periplasm]. Adenosine transport via diffusion (extracellular to periplasm), encoded by WP_074528454.1.
- Benzaldehyde [periplasm] ⇌ Benzaldehyde [extracellular space]. Benzaldehyde transport via diffusion (Extra-organism to periplasm), encoded by WP_074529315.1 or WP_074529864.1.
- Benzoate [extracellular space] ⇌ Benzoate [periplasm]. Benzoate transport via diffusion (extracellular to periplasm), encoded by WP_074528610.1 or WP_074529315.1 or WP_074529864.1.
- Choline sulfate [extracellular space] ⇌ Choline sulfate [periplasm]. CHOLS LPAREN ex RPAREN, encoded by WP_058785277.1.
- Dodecanoate (n-C12:0) [extracellular space] → Dodecanoate (n-C12:0) [periplasm]. Fatty acid (dodecanoate) transport via facilitated irreversible diffusion (extracellular to periplasm), encoded by WP_074529620.1.
- Ferric 2,3-dihydroxybenzoylserine [extracellular space] + H+ [periplasm] → H+ [cytosol] + Ferric 2,3-dihydroxybenzoylserine [periplasm]. Ferric 2,3-dihydroxybenzoylserine transport via ton system (extracellular), encoded by (WP_058761239.1 and WP_058761240.1 and WP_058763371.1 and WP_074529007.1) or (WP_058761239.1 and WP_058761240.1 and WP_074529007.1 and WP_074529479.1) or (WP_058761239.1 and WP_058763371.1 and WP_058778254.1 and WP_074529007.1) or (WP_058761239.1 and WP_058778254.1 and WP_074529007.1 and WP_074529479.1).
- Fe-enterobactin [extracellular space] + H+ [periplasm] → H+ [cytosol] + Fe-enterobactin [periplasm]. Fe-enterobactin transport via ton system (extracellular), no gene assigned.
- Ferulate [extracellular space] ⇌ Ferulate [periplasm]. Ferulate transport via diffusion  extracellular to periplasm, no gene assigned.
- Guanine [extracellular space] ⇌ Guanine [periplasm]. Guanine transport via diffusion (extracellular to periplasm), encoded by WP_074528454.1 or WP_074529315.1 or WP_074529864.1.
- Hexadecanoate (n-C16:0) [extracellular space] → Hexadecanoate (n-C16:0) [periplasm]. Hexadecanoate transport via facilitated irreversible diffusion (extracellular to periplasm), encoded by WP_074529620.1.
- Hexadecenoate (n-C16:1) [extracellular space] → Hexadecenoate (n-C16:1) [periplasm]. Hexadecenoate transport via facilitated irreversible diffusion (extracellular to periplasm), encoded by WP_074529620.1.
- 4-Hydroxyphenylacetate [extracellular space] ⇌ 4-Hydroxyphenylacetate [periplasm]. 4-hydroxyphenylacetate transport via diffusion (extracellular to periplasm), encoded by WP_074529594.1.
- Inosine [extracellular space] ⇌ Inosine [periplasm]. Inosine transport via diffusion (extracellular to periplasm), encoded by WP_074528454.1.
- Maltose [extracellular space] → Maltose [periplasm]. MaltoseMaltotriose transport via diffusion (extracellular to periplasm) irreversible, encoded by WP_074528068.1.
- Octadecanoate (n-C18:0) [extracellular space] → Octadecanoate (n-C18:0) [periplasm]. Octadecanoate transport via facilitated irreversible diffusion (extracellular to periplasm), encoded by WP_074529620.1.
- Octadecenoate (n-C18:1) [extracellular space] → Octadecenoate (n-C18:1) [periplasm]. Octadecenoate (n-C18:1) transport via facilitated irreversible diffusion (extracellular to periplasm), encoded by WP_074529620.1.
- Oxalate [extracellular space] ⇌ Oxalate [periplasm]. Oxalate:Formate antiporter (extracellular to periplasm), encoded by WP_074529315.1 or WP_074529864.1.
- 1-Propanol [extracellular space] ⇌ 1-Propanol [periplasm]. Propanol transport via diffusion (extracellular to periplasm), encoded by WP_074529315.1 or WP_074529864.1.
- H+ [periplasm] + Salmochelin-S4-Fe-III [extracellular space] → H+ [cytosol] + Salmochelin-S4-Fe-III [periplasm]. Salmochelin S4 Fe III transport via ton system extracellular, encoded by (WP_058761239.1 and WP_058761240.1 and WP_058763371.1 and WP_074529007.1) or (WP_058761239.1 and WP_058763371.1 and WP_058778254.1 and WP_074529007.1).
- Trans 4 Hydroxycinnamate [extracellular space] ⇌ Trans 4 Hydroxycinnamate [periplasm]. T4HCINNM transport via diffusion  extracellular to periplasm, no gene assigned.
- Toluene [extracellular space] ⇌ Toluene [periplasm]. Toluene  outer membrane porin transport, encoded by WP_074528703.1 or WP_074529315.1 or WP_074529864.1.
- Tetradecanoate (n-C14:0) [extracellular space] → Tetradecanoate (n-C14:0) [periplasm]. Tetradecanoate transport via facilitated irreversible diffusion (extracellular to periplasm), encoded by WP_074529620.1.
- Tetradecenoate (n-C14:1) [extracellular space] → Tetradecenoate (n-C14:1) [periplasm]. Tetradecenoate transport via facilitated irreversible diffusion (extracellular to periplasm), encoded by WP_074529620.1.
- Uridine [extracellular space] ⇌ Uridine [periplasm]. Uridine transport via diffusion (extracellular to periplasm), encoded by WP_074528454.1.
- Vanillin [extracellular space] ⇌ Vanillin [periplasm]. Vanillin transport via diffusion  extracellular to periplasm, no gene assigned.
- Vanillate [extracellular space] ⇌ Vanillate [periplasm]. Vanillate transport via diffusion  extracellular to periplasm, no gene assigned.
- Novobiocin [extracellular space] ⇌ Novobiocin [periplasm]. Novobiocin transport via diffusion (extracellular to periplasm), spontaneous (no gene).
- H+ [periplasm] + Novobiocin [periplasm] → H+ [cytosol] + Novobiocin [extracellular space]. Novobiocin transport via TolC system, encoded by (WP_058762987.1 and WP_074528490.1 and WP_074529281.1) or (WP_058762987.1 and WP_074528490.1 and WP_074529299.1) or (WP_058762987.1 and WP_074529299.1 and WP_081375582.1).
- Rifampin [extracellular space] ⇌ Rifampin [periplasm]. Rifampin transport via diffusion (extracellular to periplasm), spontaneous (no gene).
- H+ [periplasm] + Rifampin [periplasm] → H+ [cytosol] + Rifampin [extracellular space]. Rifampin transport via TolC system, encoded by (WP_058762987.1 and WP_074528490.1 and WP_074529281.1) or (WP_058762987.1 and WP_074528490.1 and WP_074529299.1) or (WP_058762987.1 and WP_074529299.1 and WP_081375582.1).

Genes: WP_074528068.1, WP_074529315.1, WP_074529864.1, WP_074528454.1, WP_074528610.1, WP_058785277.1, WP_074529620.1, WP_058761239.1, WP_058761240.1, WP_058763371.1, WP_074529007.1, WP_074529479.1, WP_058778254.1, WP_074529594.1, WP_058762987.1, WP_074528490.1, WP_074529281.1, WP_074529299.1, WP_081375582.1, WP_074528703.1